Glyoxylate and dicarboxylate metabolism - Aeoliella mucimassa
KEGG pathway amuc00630
Organism: Aeoliella mucimassa (Prokaryotes > Bacteria > Planctomycetota > Aeoliella)
Derived from the reference map by orthology, which does not show that the pathway is active here.
Only part of this genome's gene assignments is listed here.
Class: Metabolism > Carbohydrate metabolism

Glyoxylate cycle (module M00012, partly present)
Step 1: Acetyl-CoA + Oxaloacetate <=> Citrate. Citrate + CoA <=> Acetyl-CoA + H2O + Oxaloacetate (R00351, EC 2.3.3.1). Catalysed by citrate synthase: gltA2 (Pan181_20160).
Step 2: Citrate <=> cis-Aconitate. Citrate <=> cis-Aconitate + H2O (R01325, EC 4.2.1.3). Catalysed by aconitate hydratase A / 2-methylisocitrate dehydratase: acn (Pan181_25080).
Step 3: cis-Aconitate <=> Isocitrate. Isocitrate <=> cis-Aconitate + H2O (R01900, EC 4.2.1.3). Catalysed by aconitate hydratase A / 2-methylisocitrate dehydratase: acn.
Step 4: Isocitrate => Glyoxylate. Reaction R00479.
Step 5: Acetyl-CoA + Glyoxylate => (S)-Malate. Reaction R00472 or R00473 then R10612.
Step 6: (S)-Malate <=> Oxaloacetate. (S)-Malate + NAD+ <=> Oxaloacetate + NADH + H+ (R00342, EC 1.1.1.37). Catalysed by malate dehydrogenase: mdh (Pan181_15190).

Propanoyl-CoA metabolism, propanoyl-CoA => succinyl-CoA (module M00741, partly present)
Step 1: Propanoyl-CoA => (S)-Methylmalonyl-CoA. ATP + Propanoyl-CoA + HCO3- <=> ADP + Orthophosphate + (S)-Methylmalonyl-CoA (R01859, EC 6.4.1.3). Catalysed by propionyl-CoA carboxylase alpha subunit: accA1 (Pan181_30370); propionyl-CoA carboxylase beta subunit: accD5 (Pan181_30360).
Step 2: (S)-Methylmalonyl-CoA => (R)-Methylmalonyl-CoA. Reaction R02765.
Step 3: (R)-Methylmalonyl-CoA <=> Succinyl-CoA (R00833, EC 5.4.99.2). Catalysed by methylmalonyl-CoA mutase: mutB (Pan181_30470), mutA (Pan181_30480).

Further reactions
  Acetyl-CoA => Acetoacetyl-CoA. 2 Acetyl-CoA <=> CoA + Acetoacetyl-CoA (R00238, EC 2.3.1.9). Catalysed by acetyl-CoA C-acetyltransferase: bktB (Pan181_30540).
  Acetoacetyl-CoA => (R)-3-Hydroxybutanoyl-CoA. (R)-3-Hydroxybutanoyl-CoA + NADP+ <=> Acetoacetyl-CoA + NADPH + H+ (R01977, EC 1.1.1.36). Catalysed by acetoacetyl-CoA reductase: fabG_9 (Pan181_30530).
  Hydrogen peroxide => Oxygen. 2 Hydrogen peroxide <=> Oxygen + 2 H2O (R00009, EC 1.11.1.6). Catalysed by catalase: katA (Pan181_30020).
  Glyoxylate + L-Glutamate => 2-Oxoglutarate + Glycine. Glycine + 2-Oxoglutarate <=> Glyoxylate + L-Glutamate (R00372, EC 2.6.1.44). Catalysed by alanine-glyoxylate transaminase / serine-glyoxylate transaminase / serine-pyruvate transaminase: pucG (Pan181_34160).
  Glyoxylate => Glycine. L-Alanine + Glyoxylate <=> Pyruvate + Glycine (R00369, EC 2.6.1.44). Catalysed by alanine-glyoxylate transaminase / serine-glyoxylate transaminase / serine-pyruvate transaminase: pucG.
  Glycine => L-Serine. 5,10-Methylenetetrahydrofolate + Glycine + H2O <=> Tetrahydrofolate + L-Serine (R00945, EC 2.1.2.1). Catalysed by glycine hydroxymethyltransferase: glyA (Pan181_10470).
  L-Serine + Glyoxylate <=> Hydroxypyruvate + Glycine (R00588, EC 2.6.1.45). Catalysed by alanine-glyoxylate transaminase / serine-glyoxylate transaminase / serine-pyruvate transaminase: pucG.
  Glycine => Ammonia. Glycine + Tetrahydrofolate + NAD+ <=> 5,10-Methylenetetrahydrofolate + Ammonia + CO2 + NADH + H+ (R01221, EC 1.4.1.27). Catalysed by glycine cleavage system P protein (glycine dehydrogenase) subunit 1: gcvPA (Pan181_07950); glycine cleavage system P protein (glycine dehydrogenase) subunit 2: gcvPB (Pan181_07940); dihydrolipoyl dehydrogenase: lpdA (Pan181_06810), lpd3 (Pan181_11730); glycine cleavage system T protein (aminomethyltransferase): gcvT (Pan181_07970); glycine cleavage system H protein: gcvH_1 (Pan181_07960), gcvH_2 (Pan181_27320).
  L-Glutamate => L-Glutamine. ATP + L-Glutamate + Ammonia <=> ADP + Orthophosphate + L-Glutamine (R00253, EC 6.3.1.2). Catalysed by glutamine synthetase: glnA_1 (Pan181_00590), glnA_2 (Pan181_50340).
  Hydroxypyruvate <=> 2-Hydroxy-3-oxopropanoate (R01394, EC 5.3.1.22). Catalysed by hydroxypyruvate isomerase: hyi (Pan181_42620).
  D-Glycerate => 2-Phospho-D-glycerate. D-Glycerate + ATP <=> 2-Phospho-D-glycerate + ADP (R08572, EC 2.7.1.165). Catalysed by glycerate 2-kinase: ttuD (Pan181_39340).
  Acetate => Acetyl-CoA. ATP + Acetate + CoA <=> AMP + Diphosphate + Acetyl-CoA (R00235, EC 6.2.1.1). Catalysed by acetyl-CoA synthetase: acsA (Pan181_40740).
  4-Hydroxy-2-oxoglutarate <=> Pyruvate + Glyoxylate (R00470, EC 4.1.3.42). Catalysed by 2-dehydro-3-deoxyphosphogluconate aldolase / (4S)-4-hydroxy-2-oxoglutarate aldolase: eda (Pan181_09790).
  N-Formylderivatives => Formate. 10-Formyltetrahydrofolate + H2O <=> Formate + Tetrahydrofolate (R00944, EC 3.5.1.10). Catalysed by formyltetrahydrofolate deformylase: purU (Pan181_33240).

Modules complete in this genome
  Glycine cleavage system (M00621)
